Pathway: Vitamin B6 metabolism - Pseudomonas lalucatii
KEGG pathway plau00750
Organism: Pseudomonas lalucatii (Prokaryotes > Bacteria > other Gammaproteobacteria > Pseudomonas)
Projected from a reference pathway through KEGG orthologs, so not all of it need apply to this organism.
Only part of this genome's gene assignments is listed here.
Class: Metabolism > Metabolism of cofactors and vitamins

Reactions
- 3-Amino-2-oxopropyl phosphate => Pyridoxine phosphate. 3-Amino-2-oxopropyl phosphate + 1-Deoxy-D-xylulose 5-phosphate <=> Pyridoxine phosphate + Orthophosphate + 2 H2O (R05838, EC 2.6.99.2). Catalysed by pyridoxine 5-phosphate synthase: pdxJ (I0D68_03100).
- Pyridoxine phosphate => Pyridoxal phosphate. Pyridoxine phosphate + Oxygen <=> Hydrogen peroxide + Pyridoxal phosphate (R00278, EC 1.4.3.5). Catalysed by pyridoxamine 5'-phosphate oxidase: pdxH (I0D68_02585).
- Pyridoxine <=> Pyridoxal. Pyridoxine + Oxygen <=> Pyridoxal + Hydrogen peroxide (R01711, EC 1.4.3.5). Catalysed by pyridoxamine 5'-phosphate oxidase: pdxH.
- Pyridoxamine phosphate => Pyridoxal phosphate. Pyridoxamine phosphate + H2O + Oxygen <=> Pyridoxal phosphate + Ammonia + Hydrogen peroxide (R00277, EC 1.4.3.5). Catalysed by pyridoxamine 5'-phosphate oxidase: pdxH.
- Pyridoxamine <=> Pyridoxal. Pyridoxamine + H2O + Oxygen <=> Pyridoxal + Ammonia + Hydrogen peroxide (R01710, EC 1.4.3.5). Catalysed by pyridoxamine 5'-phosphate oxidase: pdxH.
